Ubiquinone biosynthesis in Edaphosphingomonas fennica

Class: Cofactor biosynthesis. Proteins placed by automatic annotation (unreviewed entries).

Member: 4-hydroxybenzoate polyprenyltransferase (EC 2.5.1.39). Genes: ubiA (CV103_10110, A0A2T4I097)
  all-trans-octaprenyl diphosphate + 4-hydroxybenzoate = 4-hydroxy-3-(all-trans-octaprenyl)benzoate + diphosphate [RHEA:27782]
Member: 2-methoxy-6-polyprenyl-1,4-benzoquinol methylase (EC 2.1.1.201); demethylmenaquinone methyltransferase (EC 2.1.1.163). Genes: ubiE (CV103_05590, A0A2T4I5R1)
  a 2-methoxy-6-(all-trans-polyprenyl)benzene-1,4-diol + S-adenosyl-L-methionine = a 5-methoxy-2-methyl-3-(all-trans-polyprenyl)benzene-1,4-diol + S-adenosyl-L-homocysteine + H(+) [RHEA:28286]
  a 2-demethylmenaquinol + S-adenosyl-L-methionine = a menaquinol + S-adenosyl-L-homocysteine + H(+) [RHEA:42640]
Member: 3-demethylubiquinol 3-O-methyltransferase (EC 2.1.1.64); 2-polyprenyl-6-hydroxyphenol methylase (EC 2.1.1.222). Genes: ubiG (CV103_18660, A0A2T4HMQ5)
  a 3-demethylubiquinol + S-adenosyl-L-methionine = a ubiquinol + S-adenosyl-L-homocysteine + H(+) [RHEA:44380]
  a 3-(all-trans-polyprenyl)benzene-1,2-diol + S-adenosyl-L-methionine = a 2-methoxy-6-(all-trans-polyprenyl)phenol + S-adenosyl-L-homocysteine + H(+) [RHEA:31411]
Member: 3-demethoxyubiquinol 3-hydroxylase (EC 1.14.99.60). Genes: coq7 (CV103_02820, A0A2T4I747)
  a 5-methoxy-2-methyl-3-(all-trans-polyprenyl)benzene-1,4-diol + AH2 + O2 = a 3-demethylubiquinol + A + H2O [RHEA:50908]
Other members. Genes: CV103_08925 (A0A2T4I1Q2), ubiB (CV103_05585, A0A2T4I5V5)
